One subsystem of AGORA2 Edwardsiella tarda FL95 01, a genome-scale metabolic model of Edwardsiella tarda FL95 01, version 2.01: 22 reactions and 18 genes.

1. 4-amino-4-deoxychorismate synthase, EC 2.6.1.85
   chorismate + L-glutamine → 4-amino-4-deoxychorismate + L-glutamate  (cytosol)
   Genes: Edwardsiella_tarda_FL95_01__.RAST.CDS.228 or Edwardsiella_tarda_FL95_01__.RAST.CDS.1921 or Edwardsiella_tarda_FL95_01__.RAST.CDS.1804

2. 4-aminobenzoate synthase, EC 4.1.3.38
   4-amino-4-deoxychorismate → 4-Aminobenzoate + H+ + Pyruvate  (cytosol)
   Genes: Edwardsiella_tarda_FL95_01__.RAST.CDS.1325

3. dihydropteroate synthase, EC 2.5.1.15
   2-Amino-4-hydroxy-6-hydroxymethyl-7,8-dihydropteridine + 4-Aminobenzoate → Dihydropteroate + H2O  (cytosol)
   Genes: Edwardsiella_tarda_FL95_01__.RAST.CDS.2900

4. dihydrofolate synthase, EC 6.3.2.12
   ATP + Dihydropteroate + L-glutamate → ADP + 7,8-Dihydrofolate + H+ + phosphate  (cytosol)
   Genes: Edwardsiella_tarda_FL95_01__.RAST.CDS.1006 and Edwardsiella_tarda_FL95_01__.RAST.CDS.1006

5. dihydrofolate reductase, EC 1.5.1.3
   7,8-Dihydrofolate + NADP+ ⇌ Folate + NADPH  (cytosol)
   Genes: Edwardsiella_tarda_FL95_01__.RAST.CDS.1730 or (Edwardsiella_tarda_FL95_01__.RAST.CDS.2709 or Edwardsiella_tarda_FL95_01__.RAST.CDS.3321)

6. Dihydrofolate Reductase, EC 1.5.1.3
   7,8-Dihydrofolate + H+ + NADPH ⇌ NADP+ + 5,6,7,8-Tetrahydrofolate  (cytosol)
   Genes: Edwardsiella_tarda_FL95_01__.RAST.CDS.1730 or (Edwardsiella_tarda_FL95_01__.RAST.CDS.3321 or Edwardsiella_tarda_FL95_01__.RAST.CDS.2709)

7. TetrahydrofolateL-glutamate gamma-ligase (ADP-forming), EC 6.3.2.17
   ATP + L-glutamate + 5,6,7,8-Tetrahydrofolate → ADP + H+ + phosphate + Tetrahydrofolyl-[Glu](2)  (cytosol)
   Genes: Edwardsiella_tarda_FL95_01__.RAST.CDS.1006 and Edwardsiella_tarda_FL95_01__.RAST.CDS.1006

8. Formate-Tetrahydrofolate Ligase, EC 6.3.2.17
   ATP + Formate + 5,6,7,8-Tetrahydrofolate → 10-Formyltetrahydrofolate + ADP + phosphate  (cytosol)
   Genes: Edwardsiella_tarda_FL95_01__.RAST.CDS.1690

9. Folylpolyglutamate Synthetase (10Fthf), EC 6.3.2.17
   10-Formyltetrahydrofolate + ATP + 4 L-glutamate → 10-formyltetrahydrofolate-[Glu](5) + ADP + 3 H2O + H+ + phosphate  (cytosol)
   Genes: Edwardsiella_tarda_FL95_01__.RAST.CDS.1006 and Edwardsiella_tarda_FL95_01__.RAST.CDS.1006

10. formyltetrahydrofolate deformylase, EC 3.5.1.10
   10-Formyltetrahydrofolate + H2O → Formate + H+ + 5,6,7,8-Tetrahydrofolate  (cytosol)
   Genes: Edwardsiella_tarda_FL95_01__.RAST.CDS.1954

11. Methenyltetrahydrofolate Cyclohydrolase, EC 3.5.4.9
   H2O + 5,10-Methenyltetrahydrofolate ⇌ 10-Formyltetrahydrofolate + H+  (cytosol)
   Genes: Edwardsiella_tarda_FL95_01__.RAST.CDS.1690 or (Edwardsiella_tarda_FL95_01__.RAST.CDS.752 and Edwardsiella_tarda_FL95_01__.RAST.CDS.752)

12. dihydropteroate synthase, EC 2.5.1.15
   2-Amino-4-hydroxy-6-hydroxymethyl-7,8-dihydropteridine diphosphate + 4-Aminobenzoate → Dihydropteroate + Diphosphate  (cytosol)
   Genes: Edwardsiella_tarda_FL95_01__.RAST.CDS.2900

13. alkaline phosphatase (Dihydroneopterin), EC 3.1.3.1
   7,8-dihydroneopterin 3-triphosphate(4-) + 3 H2O → Dihydroneopterin + 2 H+ + 3 phosphate  (cytosol)
   Genes: Edwardsiella_tarda_FL95_01__.RAST.CDS.536

14. dihydroneopterin aldolase, EC 4.1.2.25
   Dihydroneopterin → 2-Amino-4-hydroxy-6-hydroxymethyl-7,8-dihydropteridine + glycolaldehyde  (cytosol)
   Genes: Edwardsiella_tarda_FL95_01__.RAST.CDS.2843

15. 2-amino-4-hydroxy-6-hydroxymethyldihydropteridine diphosphokinase, EC 2.7.6.3
   2-Amino-4-hydroxy-6-hydroxymethyl-7,8-dihydropteridine + ATP → 2-Amino-4-hydroxy-6-hydroxymethyl-7,8-dihydropteridine diphosphate + AMP + H+  (cytosol)
   Genes: Edwardsiella_tarda_FL95_01__.RAST.CDS.2623

16. 5-Formethyltetrahydrofolate Cyclo-Ligase, EC 6.3.3.2
   5-formyltetrahydrofolate(2-) + ATP → ADP + 5,10-Methenyltetrahydrofolate + phosphate  (cytosol)
   Genes: Edwardsiella_tarda_FL95_01__.RAST.CDS.476

17. Methylenetetrahydrofolate Dehydrogenase (NADP), EC 1.5.1.5
   5,10-Methylenetetrahydrofolate + NADP+ ⇌ 5,10-Methenyltetrahydrofolate + NADPH  (cytosol)
   Genes: Edwardsiella_tarda_FL95_01__.RAST.CDS.752 and Edwardsiella_tarda_FL95_01__.RAST.CDS.752

18. methylenetetrahydrofolate reductase NADPH2, EC 1.5.1.20
   5-Methyltetrahydrofolate + NADP+ ⇌ 2 H+ + 5,10-Methylenetetrahydrofolate + NADPH  (cytosol)
   Genes: Edwardsiella_tarda_FL95_01__.RAST.CDS.3245

19. GTP 7, 8-8, 9-Dihydrolase, EC 3.5.4.16
   GTP + H2O → Formamidopyrimidine nucleoside triphosphate  (cytosol)
   Genes: Edwardsiella_tarda_FL95_01__.RAST.CDS.2256

20. Formamidopyrimidine Nucleoside Triphosphate 7, 8-8, 9-Dihydrolase, EC 3.5.4.16
   Formamidopyrimidine nucleoside triphosphate + H2O → 2,5-Diaminopyrimidine nucleoside triphosphate + Formate + H+  (cytosol)
   Genes: Edwardsiella_tarda_FL95_01__.RAST.CDS.2256

21. GTP 7, 8-8, 9-Dihydrolase, EC 3.5.4.16
   2,5-Diaminopyrimidine nucleoside triphosphate → 2,5-Diamino-6-(5-triphosphoryl-3,4-trihydroxy-2-oxopentyl)- amino-4-oxopyrimidine  (cytosol)
   Genes: Edwardsiella_tarda_FL95_01__.RAST.CDS.2256

22. 2-Amino-4-Hydroxy-6- (Erythro-1, 2, 3-Trihydroxypropyl) Dihydropteridine Triphosphate 7, 8-8, 9-Dihydrolase, EC 3.5.4.16
   7,8-dihydroneopterin 3-triphosphate(4-) + H2O → 2,5-Diamino-6-(5-triphosphoryl-3,4-trihydroxy-2-oxopentyl)- amino-4-oxopyrimidine  (cytosol)
   Genes: Edwardsiella_tarda_FL95_01__.RAST.CDS.2256

Genes: Edwardsiella_tarda_FL95_01__.RAST.CDS.1325, Edwardsiella_tarda_FL95_01__.RAST.CDS.228, Edwardsiella_tarda_FL95_01__.RAST.CDS.1921, Edwardsiella_tarda_FL95_01__.RAST.CDS.1804, Edwardsiella_tarda_FL95_01__.RAST.CDS.536, Edwardsiella_tarda_FL95_01__.RAST.CDS.1730, Edwardsiella_tarda_FL95_01__.RAST.CDS.2709, Edwardsiella_tarda_FL95_01__.RAST.CDS.3321, Edwardsiella_tarda_FL95_01__.RAST.CDS.1006, Edwardsiella_tarda_FL95_01__.RAST.CDS.2843, Edwardsiella_tarda_FL95_01__.RAST.CDS.2900, Edwardsiella_tarda_FL95_01__.RAST.CDS.476, Edwardsiella_tarda_FL95_01__.RAST.CDS.1954, Edwardsiella_tarda_FL95_01__.RAST.CDS.1690, Edwardsiella_tarda_FL95_01__.RAST.CDS.2623, Edwardsiella_tarda_FL95_01__.RAST.CDS.3245, Edwardsiella_tarda_FL95_01__.RAST.CDS.752, Edwardsiella_tarda_FL95_01__.RAST.CDS.2256

Subsystem: Folate metabolism